Thyroid hormone biosynthesis in Homo sapiens

Class: Hormone biosynthesis. Proteins placed by automatic annotation (unreviewed entries).

Member: NAD(P)H oxidase (H2O2-forming) (EC 1.6.3.1). Genes: Q59GU9, DUOX2 (X6RAN8)
  NADPH + O2 + H(+) = H2O2 + NADP(+) [RHEA:11260]
  NADH + O2 + H(+) = H2O2 + NAD(+) [RHEA:11264]
Member: NAD(P)H oxidase (H2O2-forming) (EC 1.6.3.1). Genes: A8K2V7, DUOX1 (Q14C85)
  NADH + O2 + H(+) = H2O2 + NAD(+) [RHEA:11264]
  NADPH + O2 + H(+) = H2O2 + NADP(+) [RHEA:11260]
Member: iodide peroxidase (EC 1.11.1.8). Genes: TPO (H7C1F5)
  [thyroglobulin]-L-tyrosine + iodide + H2O2 + H(+) = [thyroglobulin]-3-iodo-L-tyrosine + 2 H2O [RHEA:48956]
  [thyroglobulin]-3-iodo-L-tyrosine + iodide + H2O2 + H(+) = [thyroglobulin]-3,5-diiodo-L-tyrosine + 2 H2O [RHEA:48960]
  [thyroglobulin]-3-iodo-L-tyrosine + [thyroglobulin]-3,5-diiodo-L-tyrosine + H2O2 = [thyroglobulin]-3,3',5-triiodo-L-thyronine + [thyroglobulin]-dehydroalanine + 2 H2O [RHEA:48968]
  2 [thyroglobulin]-3,5-diiodo-L-tyrosine + H2O2 = [thyroglobulin]-L-thyroxine + [thyroglobulin]-dehydroalanine + 2 H2O [RHEA:48964]
  2 iodide + H2O2 + 2 H(+) = diiodine + 2 H2O [RHEA:23336]
Member: iodide peroxidase (EC 1.11.1.8). Genes: TPO (Q502Y3)
  [thyroglobulin]-3-iodo-L-tyrosine + iodide + H2O2 + H(+) = [thyroglobulin]-3,5-diiodo-L-tyrosine + 2 H2O [RHEA:48960]
  [thyroglobulin]-L-tyrosine + iodide + H2O2 + H(+) = [thyroglobulin]-3-iodo-L-tyrosine + 2 H2O [RHEA:48956]
  2 [thyroglobulin]-3,5-diiodo-L-tyrosine + H2O2 = [thyroglobulin]-L-thyroxine + [thyroglobulin]-dehydroalanine + 2 H2O [RHEA:48964]
  2 iodide + H2O2 + 2 H(+) = diiodine + 2 H2O [RHEA:23336]
  [thyroglobulin]-3-iodo-L-tyrosine + [thyroglobulin]-3,5-diiodo-L-tyrosine + H2O2 = [thyroglobulin]-3,3',5-triiodo-L-thyronine + [thyroglobulin]-dehydroalanine + 2 H2O [RHEA:48968]
